Lactobacillus_kitasatonis_MAG_01_testmultiplegenomes (TheMEMOLab/SalmonMicrobialGenomeAtlas_SMGA): Ubiquinone and other terpenoid-quinone biosynthesis
Organism: Lactobacillus kitasatonis
10 reactions and 2 genes.
The model file names no subsystems; reactions are grouped by the subsystem or pathway that their identifiers have in BiGG, VMH, KEGG or MetaCyc, so a group may be only a fragment of its pathway.

1. L tyrosine 2 oxoglutarate aminotransferase (R_rxn00527), EC 2.6.1.1, 2.6.1.5, 2.6.1.57
   2-Oxoglutarate + L-Tyrosine <=> L-Glutamate + 3-(4-Hydroxyphenyl)pyruvate  (cytosol)
   Genes: Lactobacillus_kitasatonis_MAG_01__testmultiplegenomes.RAST.CDS.1515 or Lactobacillus_kitasatonis_MAG_01__testmultiplegenomes.RAST.CDS.1149

2. chorismate hydroxymutase (R_rxn01258), EC 5.4.4.2, 5.4.99.6
   Chorismate => Isochorismate  (cytosol)
   Genes: unknown gene

3. 1R 6R 6 hydroxy 2 succinylcyclohexa 2 4 diene 1 carboxylate hydrolyase 2 succinylbenzoate forming (R_rxn02832), EC 4.2.1.113
   2-Succinyl-6-hydroxy-2,4-cyclohexadiene-1-carboxylate => H2O + O-Succinylbenzoate  (cytosol)
   Genes: unknown gene

4. O Succinylbenzoate CoA ligase AMP forming (R_rxn02831), EC 6.2.1.26
   ATP + CoA + O-Succinylbenzoate => H+ + Diphosphate + AMP + O-Succinylbenzoyl-CoA  (cytosol)
   Genes: unknown gene

5. S adenosyl L methionine 3 all trans octaprenylbenzene 1 2 diol 2 O methyltransferase (R_rxn03395), EC 2.1.1.222
   S-Adenosyl-L-methionine + 2-Octaprenyl-6-hydroxyphenol => H+ + S-Adenosyl-L-homocysteine + 2-Octaprenyl-6-methoxyphenol  (cytosol)
   Genes: unknown gene

6. R_rxn03397, EC 2.1.1.201
   S-Adenosyl-L-methionine + 2-Octaprenyl-6-methoxy-1,4-benzoquinone => H+ + S-Adenosyl-L-homocysteine + 2-Octaprenyl-3-methyl-6-methoxy-1,4-benzoquinone  (cytosol)
   Genes: unknown gene

7. 2 Octaprenyl 3 methyl 6 methoxy 1 4 benzoquinone NADPH2 oxygen oxidoreductase (R_rxn04139), EC 1.14.13.-
   H+ + O2 + NADPH + 2-Octaprenyl-3-methyl-6-methoxy-1,4-benzoquinone => H2O + NADP+ + ocmhmxbq  (cytosol)
   Genes: unknown gene

8. R05614 (R_rxn11946), EC 2.1.1.64
   S-Adenosyl-L-methionine + ocmhmxbq => H+ + S-Adenosyl-L-homocysteine + Ubiquinone-8  (cytosol)
   Genes: unknown gene

9. all trans octaprenyl diphosphate 4 hydroxybenzoate 3 octaprenyltransferase (R_rxn03893), EC 2.5.1.-, 2.5.1.39
   All-trans-Octaprenyl diphosphate + 4-Hydroxybenzoate => H+ + Diphosphate + 3-Octaprenyl-4-hydroxybenzoate  (cytosol)
   Genes: unknown gene

10. 3 octaprenyl 4 hydroxybenzoate carboxy lyase (R_rxn03393), EC 4.1.1.-
   H+ + 3-Octaprenyl-4-hydroxybenzoate => CO2 + 2-Octaprenylphenol  (cytosol)
   Genes: unknown gene